carnitine palmitoyltransferase I deficiency pathway
Ictidomys tridecemlineatus, Rat Genome Database Pathway Ontology annotations

An autosomal recessive disorder resulting from alterations in long chain fatty acid oxidation due to defects in the carnitine palmitoyltransferase 1A (CPT1A) enzyme.

Identifier: PW:0002574
Synonyms: carnitine palmitoyl transferase deficiency type I pathway
Parent terms: is a inborn error of lipid metabolism pathway; is a hypoglycemia pathway
Evidence codes: ISO sequence orthology

Genes annotated directly: ISO from SMPDB (14):
Acaa2 Acadl Acadm Acads Acadsb Acadvl Acat1 Acsl1 Cpt1a Cpt2 Echs1 Gcdh Hadha Hadhb
